16S rRNA modification in Acidiphilium multivorum AIU301

Genome GCF_000202835.1 (Alphaproteobacteria); 11 of 16 orthologous groups present.

- RsmA, 16S rRNA A1518 and A1519 N6-dimethyltransferase RsmA/KsgA/DIM1 (COG0030; EC 2.1.1.182): ACMV_RS14640 (WP_013640917.1, 272 aa)
- RsmB, 16S rRNA C967 or C1407 C5-methylase, RsmB/RsmF family (COG0144; EC 2.1.1.176): ACMV_RS03515 (WP_013639567.1, 426 aa), ACMV_RS14790 (WP_012040211.1, 415 aa)
- RsmD, 16S rRNA G966 N2-methylase RsmD (COG0742; EC 2.1.1.171): ACMV_RS07560 (WP_081479232.1, 185 aa)
- RsmE, 16S rRNA U1498 N3-methylase RsmE (COG1385; EC 2.1.1.193): ACMV_RS10535 (WP_041665016.1, 238 aa)
- RsmG, 16S rRNA G527 N7-methylase RsmG (COG0357; EC 2.1.1.170): ACMV_RS13590 (WP_013640808.1, 217 aa)
- RmsH, 16S rRNA C1402 N4-methylase RsmH (COG0275; EC 2.1.1.199): ACMV_RS00375 (WP_013639165.1, 313 aa)
- RsmI, 16S rRNA C1402 (ribose-2'-O) methylase RsmI (COG0313; EC 2.1.1.198): ACMV_RS07840 (WP_011942312.1, 299 aa)
- RimM, 16S rRNA maturation factor RimM (COG0806): ACMV_RS11955 (WP_012039845.1, 169 aa)
- RsuA, 16S rRNA U516 or 23S rRNA U2605 pseudouridylate synthase RsuA (COG1187; EC 5.4.99.19): ACMV_RS07555 (WP_007421864.1, 247 aa)
- YbeY, 16S rRNA maturation RNase YbeY (COG0319): ACMV_RS06940 (WP_013639967.1, 150 aa)
- RlmE, 16S rRNA U1369 methylase RlmE/FtsJ (COG0293): ACMV_RS11235 (WP_007424595.1, 225 aa)
Not found in this genome: RsmC (COG2813), IMP4 (COG2136), Nop10 (COG2260), Tsr3 (COG2042), GAR1 (COG3277)
